EMBL GEMs Oceanicoccus sagamiensis NBRC 107125: Transport, Outer Membrane Porin
Organism: Oceanicoccus sagamiensis NBRC 107125
56 reactions and 4 genes.
The model file names no subsystems; reactions are grouped by the subsystem or pathway that their identifiers have in BiGG, VMH, KEGG or MetaCyc, so a group may be only a fragment of its pathway.

1. LalaDgluMdap (tripeptide) transport via diffusion (extracellular to periplasm) (3PEPTtex)
   L-alanine-D-glutamate-meso-2,6-diaminoheptanedioate [extracellular space] <=> L-alanine-D-glutamate-meso-2,6-diaminoheptanedioate [periplasm]

2. Acetate transport via diffusion (extracellular to periplasm) (ACtex)
   Acetate [extracellular space] <=> Acetate [periplasm]
   Genes: WP_085759611.1 or WP_085760512.1

3. GlcNAc-anhMurNAc transport via diffusion (extracellular to periplasm) (ANHGMtex)
   N-Acetyl-D-glucosamine(anhydrous)N-Acetylmuramic acid [extracellular space] <=> N-Acetyl-D-glucosamine(anhydrous)N-Acetylmuramic acid [periplasm]

4. L-arginine transport via diffusion (extracellular to periplasm) (ARGtex)
   L-Arginine [extracellular space] <=> L-Arginine [periplasm]

5. Arsenite transport via diffusion (extracellular to periplasm) (ASO3tex)
   Arsenite [extracellular space] <=> Arsenite [periplasm]

6. L-aspartate transport via diffusion (extracellular to periplasm) (ASPtex)
   L-Aspartate [extracellular space] <=> L-Aspartate [periplasm]

7. Butyrate transport via diffusion (extracellular to periplasm) (BUTtex)
   Butyrate (n-C4:0) [extracellular space] <=> Butyrate (n-C4:0) [periplasm]
   Genes: WP_085759611.1 or WP_085760512.1

8. Calcium (Ca+2) transport via diffusion (extracellular to periplasm) (CA2tex), EC 3.6.3.8
   Calcium [extracellular space] <=> Calcium [periplasm]
   Genes: WP_085759611.1 or WP_085760512.1

9. Cadmium (Cd+2) transport via diffusion (extracellular to periplasm) (CD2tex)
   Cadmium [extracellular space] <=> Cadmium [periplasm]
   Genes: WP_085759611.1 or WP_085760512.1

10. Choline transport via diffusion (extracellular to periplasm) (CHLtex)
   Choline [extracellular space] <=> Choline [periplasm]

11. Chloride (Cl-1) transport via diffusion (extracellular to periplasm) (CLtex)
   Chloride [extracellular space] <=> Chloride [periplasm]
   Genes: WP_085759611.1 or WP_085760512.1

12. CO2 transport via diffusion (extracellular to periplasm) (CO2tex)
   CO2 [extracellular space] <=> CO2 [periplasm]
   Genes: WP_085759611.1 or WP_085760512.1

13. Cobalt (Co+2) transport via diffusion (extracellular to periplasm) (COBALT2tex)
   Co2+ [extracellular space] <=> Co2+ [periplasm]
   Genes: WP_085759611.1 or WP_085760512.1

14. Copper (Cu+2) transport via diffusion (extracellular to periplasm) (CU2tex)
   Cu2+ [extracellular space] <=> Cu2+ [periplasm]
   Genes: WP_085759611.1 or WP_085760512.1

15. Copper (Cu+1) transport via diffusion (extracellular to periplasm) (CUtex)
   Cu+ [extracellular space] <=> Cu+ [periplasm]
   Genes: WP_085759611.1 or WP_085760512.1

16. D-Alanine transport via diffusion (extracellular to periplasm) (DALAtex)
   D-Alanine [extracellular space] <=> D-Alanine [periplasm]

17. Decanoate transport via diffusion (extracellular to periplasm) (DCAtex)
   Decanoate (n-C10:0) [extracellular space] <=> Decanoate (n-C10:0) [periplasm]

18. Ethanol transport via diffusion (extracellular to periplasm) (ETOHtex)
   Ethanol [extracellular space] <=> Ethanol [periplasm]
   Genes: WP_085759611.1 or WP_085760512.1

19. Iron (II) transport via diffusion (extracellular to periplasm) (FE2tex)
   Fe2+ [extracellular space] <=> Fe2+ [periplasm]
   Genes: WP_085759611.1 or WP_085760512.1

20. Iron (III) transport via diffusion (extracellular to periplasm) (FE3tex)
   Fe3+ [extracellular space] <=> Fe3+ [periplasm]
   Genes: WP_085759611.1 or WP_085760512.1

21. Formate transport via diffusion (extracellular to periplasm) (FORtex)
   Formate [extracellular space] <=> Formate [periplasm]
   Genes: WP_085759611.1 or WP_085760512.1

22. Glycero-3-phosphoethanolamine transport via diffusion (extracellular to periplasm) (G3PEtex)
   Sn-Glycero-3-phosphoethanolamine [extracellular space] <=> Sn-Glycero-3-phosphoethanolamine [periplasm]

23. D-galacturonate transport via diffusion (extracellular to periplasm) (GALURtex)
   D-Galacturonate [extracellular space] <=> D-Galacturonate [periplasm]
   Genes: WP_085759611.1 or WP_085760512.1

24. D-gluconate transport via diffusion (extracellular to periplasm) (GLCNtex)
   D-Gluconate [extracellular space] <=> D-Gluconate [periplasm]

25. Glucose transport via diffusion (extracellular to periplasm) (GLCtex)
   D-Glucose [extracellular space] <=> D-Glucose [periplasm]

26. D-glucuronat transport via diffusion (extracellular to periplasm) (GLCURtex)
   D-Glucuronate [extracellular space] <=> D-Glucuronate [periplasm]
   Genes: WP_085759611.1 or WP_085760512.1

27. Glycerol transport via diffusion (extracellular to periplasm) (GLYCtex)
   Glycerol [extracellular space] <=> Glycerol [periplasm]
   Genes: WP_085759611.1 or WP_085760512.1

28. H2O transport via diffusion (extracellular to periplasm) (H2Otex)
   H2O [extracellular space] <=> H2O [periplasm]
   Genes: WP_085759134.1 or WP_085759611.1 or WP_085760512.1 (can also be spontaneous)

29. Hydrogen transport via diffusion (extracellular to periplasm) (H2tex)
   H2 [extracellular space] <=> H2 [periplasm]
   Genes: WP_085759611.1 or WP_085760512.1

30. L-histidine transport via diffusion (extracellular to periplasm) (HIStex)
   L-Histidine [extracellular space] <=> L-Histidine [periplasm]
   Genes: WP_085756778.1

31. Proton transport via diffusion (extracellular to periplasm) (Htex)
   H+ [extracellular space] <=> H+ [periplasm]
   Genes: WP_085759611.1 or WP_085760512.1

32. Hypoxanthine transport via diffusion (extracellular to periplasm) (HYXNtex)
   Hypoxanthine [extracellular space] <=> Hypoxanthine [periplasm]
   Genes: WP_085759611.1 or WP_085760512.1

33. L-isoleucine transport via diffusion (extracellular to periplasm) (ILEtex)
   L-Isoleucine [extracellular space] <=> L-Isoleucine [periplasm]
   Genes: WP_085759611.1 or WP_085760512.1

34. Potassium transport via diffusion (extracellular to periplasm) (Ktex)
   Potassium [extracellular space] <=> Potassium [periplasm]
   Genes: WP_085759611.1 or WP_085760512.1

35. L-leucine transport via diffusion (extracellular to periplasm) (LEUtex)
   L-Leucine [extracellular space] <=> L-Leucine [periplasm]
   Genes: WP_085759611.1 or WP_085760512.1

36. L-lysine transport via diffusion (extracellular to periplasm) (LYStex)
   L-Lysine [extracellular space] <=> L-Lysine [periplasm]
   Genes: WP_085759611.1 or WP_085760512.1

37. Methanol transport via diffusion (extracellular to periplasm) (MEOHtex)
   Methanol [extracellular space] <=> Methanol [periplasm]
   Genes: WP_085759611.1 or WP_085760512.1

38. Magnesium (Mg+2) transport via diffusion (extracellular to periplasm) (MG2tex)
   Magnesium [extracellular space] <=> Magnesium [periplasm]
   Genes: WP_085759611.1 or WP_085760512.1

39. Manganese (Mn+2) transport via diffusion (extracellular to periplasm) (MNtex)
   Mn2+ [extracellular space] <=> Mn2+ [periplasm]
   Genes: WP_085759611.1 or WP_085760512.1

40. Molybdate transport via diffusion (extracellular to periplasm) (MOBDtex)
   Molybdate [extracellular space] <=> Molybdate [periplasm]
   Genes: WP_085759611.1 or WP_085760512.1

41. Sodium transport via diffusion (extracellular to periplasm) (NAtex)
   Sodium [extracellular space] <=> Sodium [periplasm]
   Genes: WP_085759611.1 or WP_085760512.1

42. Ammonia transport via diffusion (extracellular to periplasm) (NH4tex)
   Ammonium [extracellular space] <=> Ammonium [periplasm]
   Genes: WP_085759611.1 or WP_085760512.1 (can also be spontaneous)

43. Nickel transport via diffusion (extracellular to periplasm) (NI2tex)
   Nickel [extracellular space] <=> Nickel [periplasm]
   Genes: WP_085759611.1 or WP_085760512.1

44. Nitrite transport via diffusion (extracellular to periplasm) (NO2tex)
   Nitrite [extracellular space] <=> Nitrite [periplasm]
   Genes: WP_085759611.1 or WP_085760512.1

45. Nitrate transport via diffusion (extracellular to periplasm) (NO3tex)
   Nitrate [extracellular space] <=> Nitrate [periplasm]
   Genes: WP_085759611.1 or WP_085760512.1

46. Octanoate transport via diffusion (extracellular to periplasm) (OCTAtex)
   Octanoate (n-C8:0) [extracellular space] <=> Octanoate (n-C8:0) [periplasm]

47. Phosphate transport via diffusion (extracellular to periplasm) (PItex)
   Phosphate [extracellular space] <=> Phosphate [periplasm]
   Genes: WP_085759611.1 or WP_085760512.1

48. Propionate transport via diffusion (PPAtex)
   Propionate (n-C3:0) [extracellular space] <=> Propionate (n-C3:0) [periplasm]
   Genes: WP_085759611.1 or WP_085760512.1

49. L-Prolinylglycine transport via diffusion (extracellular to periplasm) (PROGLYtex)
   L-Prolinylglycine [extracellular space] <=> L-Prolinylglycine [periplasm]

50. Pyruvate transport via diffusion (extracellular to periplasm) (PYRtex)
   Pyruvate [extracellular space] <=> Pyruvate [periplasm]
   Genes: WP_085759611.1 or WP_085760512.1

51. Sulfate transport via diffusion (extracellular to periplasm) (SO4tex)
   Sulfate [extracellular space] <=> Sulfate [periplasm]
   Genes: WP_085759611.1 or WP_085760512.1

52. D-tartrate transport via diffusion (extracellular to periplasm) (TARTRDtex)
   D-tartrate [extracellular space] <=> D-tartrate [periplasm]

53. Taurine transport via diffusion (extracellular to periplasm) (TAURtex)
   Taurine [extracellular space] <=> Taurine [periplasm]
   Genes: WP_085759611.1 or WP_085760512.1

54. Thiosulfate transport via diffusion (extracellular to periplasm) (TSULtex)
   Thiosulfate [extracellular space] <=> Thiosulfate [periplasm]
   Genes: WP_085759611.1 or WP_085760512.1

55. L-valine transport via diffusion (extracellular to periplasm) (VALtex)
   L-Valine [extracellular space] <=> L-Valine [periplasm]
   Genes: WP_085759611.1 or WP_085760512.1

56. Zinc (Zn+2) transport via diffusion (extracellular to periplasm) (Zn2tex)
   Zinc [extracellular space] <=> Zinc [periplasm]
   Genes: WP_085759611.1 or WP_085760512.1